# Solute transport > porins > outer membrane porin (OEP23)

Organism: Oryza brachyantha
Source: MapMan bin assignment (PLAZA 5.0)

Genes assigned to this bin (1):
- LOC102703467 (UPF0548 protein At2g17695)

Identifier: 24.4.3
Parent bin: Solute transport > porins
